L-lysine degradation via saccharopine pathway in Bugula neritina

Class: Amino-acid degradation. Proteins placed by automatic annotation (unreviewed entries).

Other members. Genes: EB796_007023 (A0A7J7KAN9), EB796_000558 (A0A7J7KSI5)
